CTP biosynthesis via de novo pathway in Pseudomonas karstica

Class: Pyrimidine metabolism. Proteins placed by automatic annotation (unreviewed entries).

Sub-pathway: UDP from UMP (UMPK route)
Step 1 of 1: UMP kinase (EC 2.7.4.22). Genes: pyrH (GIR22_14455, A0A7X2RST3)
  UMP + ATP = UDP + ADP [RHEA:24400]

Sub-pathway: CTP from UDP
Step 2 of 2: CTP synthase (glutamine hydrolyzing) (EC 6.3.4.2). Genes: pyrG (GIR22_14375, A0A7X2UZN2)
  UTP + L-glutamine + ATP + H2O = CTP + L-glutamate + ADP + phosphate + 2 H(+) [RHEA:26426]
  UTP + NH4(+) + ATP = CTP + ADP + phosphate + 2 H(+) [RHEA:16597]
  L-glutamine + H2O = L-glutamate + NH4(+) [RHEA:15889]
